Organism: Cucumis sativus

Inferred computationally, by protein orthology, from the curated rice pathway; names of forms and residue numbers follow that pathway's proteins.

Steps (the source gives no order; links and order are inferred where one step's product is used by another):

Step 1. Expression of OsNAC2
Outputs: LOC101214698
Compartment: nucleoplasm
Positive regulators: ABA
Where:
  ABA = (+)-abscisate
Followed by: step 3

Step 2. Transcription of OsNAC1/OMTN1 in response to salinity
Outputs: LOC101214698
Compartment: nucleoplasm
Followed by: step 3

Step 3. Expression of OsSAPK1
Outputs: SAPK1 (LOC101206218)
Compartment: nucleoplasm
Inhibitors (-): LOC101214698

Step 4. Expression of MPK5
Outputs: MPK5 (TIPK)
Compartment: nucleoplasm

Step 5. Expression of MPK8
Outputs: MPK8 (LOC101213897)
Compartment: nucleoplasm

Step 6. Expression of MPK15
Outputs: MPK15 (LOC101216364)
Compartment: nucleoplasm

Step 7. Expression of OsERF096
Outputs: LOC101221306
Compartment: nucleoplasm

Step 8. Expression of OsERF101 (OsRAP2.6)
Outputs: Csa_1G000550
Compartment: nucleoplasm

Step 9. Expression of SNAC2 (OsNAC6)
Outputs: Homologues of SNAC2 (OsNAC6)
Compartment: nucleoplasm
Positive regulators: sodium chloride | LOC101221442
Where:
  Homologues of SNAC2 (OsNAC6) = any of SNAC2 (OsNAC6) (LOC101217461), SNAC2 (OsNAC6) (LOC101220287)

Step 10. Expression of OsAB15
Outputs: Homologues of ABI5
Compartment: nucleoplasm
Where:
  Homologues of ABI5 = any of ABI5 (Csa_6G152920), ABI5 (LOC101209887)

Step 11. Expression of OsWRKY13
Outputs: WRKY47
Compartment: nucleoplasm

Step 12. Expression of ACA7
Outputs: ACA7 (LOC101203529)
Compartment: plasma membrane
Inhibitors (-): LOC101221442 [nucleoplasm]

Step 13. Transcription of OsNAC10 in response to salinity
Outputs: LOC101217253
Compartment: nucleoplasm

Step 14. Transcription of ONAC131 in response to salinity
Outputs: LOC101217253
Compartment: nucleoplasm
Positive regulators: Homologues of OsDRAP1 (aka ERF48, OsERF48)
Where:
  Homologues of OsDRAP1 (aka ERF48, OsERF48) = any of LOC101214560, Csa_6G500550

Members (17): Csa_1G000550, Csa_6G152920, Csa_6G500550, LOC101203529, LOC101206218, LOC101209887, LOC101213897, LOC101214560, LOC101214698, LOC101216364, LOC101217253, LOC101217461, LOC101220287, LOC101221306, LOC101221442, TIPK, WRKY47

Pathway: TF network involved in salinity response
Plant Reactome R-CSA-9766881

Parent pathway: Response to salinity